A KEGG organism pathway
Organism: Brassica oleracea (wild cabbage) (Eukaryotes > Plants > Eudicots > Mustard family)
Genes are placed on KEGG's reference pathway by orthology. The organism may not use every step.

[Interactions and regulation (reference wiring, genes placed by orthology)]
* 106335707 [NCBP1] binds 106303559 [NCBP2] and 106327103 [UPF1].
* 106299135 [CLP1]/106334608 [CLP1]/106341374 [CLP1] binds 106297124 [PCF11] group (106297124 [PCF11], 106317898 [PCF11], 106342418 [PCF11], 106342455 [PCF11]).
* The complex of 106312852 [CPSF3] + 106306958 [CPSF2] + 106327161 [CPSF1] + 106313517 [CPSF4]/106336236 [CPSF4] binds the complex of 106319173 [PFS2] + 106324633 [WDR82]/106324851 [WDR82] + 106292878 [PPP1C] group (106292878 [PPP1C], 106297456 [PPP1C], 106301972 [PPP1C], 106306204 [PPP1C], 106312987 [PPP1C], 106313376 [PPP1C], 106318502 [PPP1C], 106321753 [PPP1C], 106322406 [PPP1C], 106328341 [PPP1C], 106328368 [PPP1C], 106328734 [PPP1C], 106335988 [PPP1C], 106336223 [PPP1C], 106336335 [PPP1C], 106336902 [PPP1C], 106337196 [PPP1C], 106338652 [PPP1C]) + 106298405 [SSU72].
* 106295213 [SYMPK]/106327037 [SYMPK]/106335445 [SYMPK] binds the complex of 106305671 [CSTF1] + 106307332 [CSTF3].
* 106307013 [MSI] group (106307013 [MSI], 106312973 [MSI], 106325348 [MSI], 106336858 [MSI]) binds 106293308 [PABPC] group (106293308 [PABPC], 106297284 [PABPC], 106298194 [PABPC], 106299886 [PABPC], 106300511 [PABPC], 106304266 [PABPC], 106306364 [PABPC], 106310163 [PABPC], 106312333 [PABPC], 106312547 [PABPC], 106320513 [PABPC], 106324526 [PABPC], 106325401 [PABPC], 106330157 [PABPC], 106335150 [PABPC], 106335151 [PABPC], 106337152 [PABPC], 106342434 [PABPC], 106343845 [PABPC]).
* 106305815 [ETF1] group (106305815 [ETF1], 106311735 [ETF1], 106318979 [ETF1], 106326315 [ETF1]) binds the complex of 106327103 [UPF1] + 106335178 [UPF2] + 106307890 [UPF3].
* The complex of 106327103 [UPF1] + 106335178 [UPF2] + 106307890 [UPF3] binds 106295879 [ERF3]/106310651 [ERF3]/106310819 [ERF3].
* 106295879 [ERF3]/106310651 [ERF3]/106310819 [ERF3] binds 106293308 [PABPC] group.
* 106304301 [SMG1] binds 106294614 [PPP2C] group (106294614 [PPP2C], 106300240 [PPP2C], 106300357 [PPP2C], 106307183 [PPP2C], 106311754 [PPP2C], 106313415 [PPP2C], 106321854 [PPP2C], 106335182 [PPP2C], 106336640 [PPP2C], 106336795 [PPP2C], 106342271 [PPP2C], 106301386 [PPP2R1], 106303110 [PPP2R1], 106305261 [PPP2R1], 106296049 [PPP2R2], 106296280 [PPP2R2], 106296712 [PPP2R2], 106307230 [PPP2R2], 106312553 [PPP2R2], 106328666 [PPP2R2], 106305964 [PPP2R3], 106307745 [PPP2R3], 106313325 [PPP2R3], 106316828 [PPP2R3], 106318113 [PPP2R3], 106323235 [PPP2R3], 106336029 [PPP2R3], 106294823 [PPP2R5], 106294880 [PPP2R5], 106295563 [PPP2R5], 106300352 [PPP2R5], 106303273 [PPP2R5], 106305990 [PPP2R5], 106305991 [PPP2R5], 106306408 [PPP2R5], 106310626 [PPP2R5], 106315578 [PPP2R5], 106317615 [PPP2R5], 106327109 [PPP2R5], 106327300 [PPP2R5], 106327601 [PPP2R5], 106327655 [PPP2R5], 106334219 [PPP2R5]).
* 106304301 [SMG1] activates 106327103 [UPF1] by phosphorylation and binding.
* 106336098 [HBS1] binds 106311133 [PELO].

[Genes]
* 106292584: mRNA cap guanine-N7 methyltransferase 1 [K00565; EC 2.1.1.56]
* 106311714: mRNA cap guanine-N7 methyltransferase 2 [K00565; EC 2.1.1.56]
* 106318246: mRNA cap guanine-N7 methyltransferase 1-like [K00565; EC 2.1.1.56]
* 106305815: eukaryotic peptide chain release factor subunit 1-1 [K03265]
* 106311735: eukaryotic peptide chain release factor subunit 1-2 [K03265]
* 106318979: eukaryotic peptide chain release factor subunit 1-3 [K03265]
* 106326315: eukaryotic peptide chain release factor subunit 1-1-like [K03265]
* 106295879: eukaryotic peptide chain release factor GTP-binding subunit ERF3A-like [K03267]
* 106310651: eukaryotic peptide chain release factor GTP-binding subunit ERF3A-like isoform X1 [K03267]
* 106310819: eukaryotic peptide chain release factor GTP-binding subunit ERF3A [K03267]
* 106301386: serine\/threonine-protein phosphatase 2A 65 kDa regulatory subunit A beta isoform [K03456]
* 106303110: protein phosphatase PP2A regulatory subunit A-like [K03456]
* 106305261: LOW QUALITY PROTEIN: serine\/threonine-protein phosphatase 2A 65 kDa regulatory subunit A alpha isoform-like [K03456]
* 106296049: serine\/threonine protein phosphatase 2A 55 kDa regulatory subunit B beta isoform-like isoform X1 [K04354]
* 106296280: serine\/threonine protein phosphatase 2A 55 kDa regulatory subunit B alpha isoform-like isoform X1 [K04354]
* 106296712: serine\/threonine protein phosphatase 2A 55 kDa regulatory subunit B alpha isoform [K04354]
* 106307230: serine\/threonine protein phosphatase 2A 55 kDa regulatory subunit B beta isoform-like isoform X1 [K04354]
* 106312553: serine\/threonine protein phosphatase 2A 55 kDa regulatory subunit B beta isoform isoform X1 [K04354]
* 106328666: serine\/threonine protein phosphatase 2A 55 kDa regulatory subunit B alpha isoform isoform X1 [K04354]
* 106294614: serine/threonine-protein phosphatase PP2A-2 catalytic subunit [K04382; EC 3.1.3.16]
* 106300240: serine/threonine-protein phosphatase PP2A-5 catalytic subunit [K04382; EC 3.1.3.16]
* 106300357: serine/threonine-protein phosphatase PP2A-3 catalytic subunit-like isoform X1 [K04382; EC 3.1.3.16]
* 106307183: serine/threonine-protein phosphatase PP2A-3 catalytic subunit-like [K04382; EC 3.1.3.16]
* 106311754: serine/threonine-protein phosphatase PP2A-2 catalytic subunit-like [K04382; EC 3.1.3.16]
* 106313415: serine/threonine-protein phosphatase PP2A-1 catalytic subunit [K04382; EC 3.1.3.16]
* 106321854: serine/threonine-protein phosphatase PP2A-5 catalytic subunit [K04382; EC 3.1.3.16]
* 106335182: serine/threonine-protein phosphatase PP2A-4 catalytic subunit [K04382; EC 3.1.3.16]
* 106336640: serine/threonine-protein phosphatase PP2A-4 catalytic subunit [K04382; EC 3.1.3.16]
* 106336795: serine/threonine-protein phosphatase PP2A-3 catalytic subunit [K04382; EC 3.1.3.16]
* 106342271: serine/threonine-protein phosphatase PP2A-4 catalytic subunit-like [K04382; EC 3.1.3.16]
* 106295213: uncharacterized protein LOC106295213 isoform X1 [K06100]
* 106327037: symplekin isoform X1 [K06100]
* 106335445: LOW QUALITY PROTEIN: uncharacterized protein LOC106335445 [K06100]
* 106292878: serine/threonine-protein phosphatase PP1 isozyme 9-like [K06269; EC 3.1.3.16]
* 106297456: serine/threonine-protein phosphatase PP1 isozyme 9-like [K06269; EC 3.1.3.16]
* 106301972: serine/threonine-protein phosphatase PP1 isozyme 7 isoform X1 [K06269; EC 3.1.3.16]
* 106306204: serine/threonine-protein phosphatase PP1 [K06269; EC 3.1.3.16]
* 106312987: serine/threonine-protein phosphatase PP1 isozyme 3 [K06269; EC 3.1.3.16]
* 106313376: serine/threonine-protein phosphatase PP1 isozyme 2-like [K06269; EC 3.1.3.16]
* 106318502: serine/threonine-protein phosphatase PP1 isozyme 6 [K06269; EC 3.1.3.16]
* 106321753: serine/threonine-protein phosphatase PP1 isozyme 2-like [K06269; EC 3.1.3.16]
* 106322406: serine/threonine-protein phosphatase PP1 isozyme 9-like [K06269; EC 3.1.3.16]
* 106328341: serine/threonine-protein phosphatase PP1 isozyme 2 [K06269; EC 3.1.3.16]
* 106328368: serine/threonine-protein phosphatase PP1 isozyme 2 [K06269; EC 3.1.3.16]
* 106328734: serine/threonine-protein phosphatase PP1 isozyme 4 [K06269; EC 3.1.3.16]
* 106335988: serine/threonine-protein phosphatase PP1 isozyme 6-like [K06269; EC 3.1.3.16]
* 106336223: serine/threonine-protein phosphatase PP1 isozyme 9 [K06269; EC 3.1.3.16]
* 106336335: serine/threonine-protein phosphatase PP1 isozyme 1 [K06269; EC 3.1.3.16]
* 106336902: serine/threonine-protein phosphatase PP1 isozyme 4-like [K06269; EC 3.1.3.16]
* 106337196: serine/threonine-protein phosphatase PP1 [K06269; EC 3.1.3.16]
* 106338652: serine/threonine-protein phosphatase PP1 isozyme 7-like [K06269; EC 3.1.3.16]
* 106311133: protein PELOTA 1-like [K06965]
* 106304301: serine/threonine-protein kinase SMG1-like [K08873; EC 2.7.11.1]
* 106305964: serine\/threonine protein phosphatase 2A regulatory subunit B''beta [K11583]
* 106307745: probable serine\/threonine protein phosphatase 2A regulatory subunit B''epsilon [K11583]
* 106313325: serine\/threonine protein phosphatase 2A regulatory subunit B''beta-like [K11583]
* 106316828: probable serine\/threonine protein phosphatase 2A regulatory subunit B''delta [K11583]
* 106318113: serine\/threonine protein phosphatase 2A regulatory subunit B''alpha [K11583]
* 106323235: probable serine\/threonine-protein phosphatase 2A regulatory subunit B'' subunit TON2 [K11583]
* 106336029: probable serine\/threonine-protein phosphatase 2A regulatory subunit B'' subunit TON2 [K11583]
* 106294823: serine\/threonine protein phosphatase 2A 57 kDa regulatory subunit B' theta isoform [K11584]
* 106294880: serine\/threonine protein phosphatase 2A 57 kDa regulatory subunit B' beta isoform [K11584]
* 106295563: serine\/threonine protein phosphatase 2A 59 kDa regulatory subunit B' zeta isoform [K11584]
* 106300352: serine\/threonine protein phosphatase 2A 57 kDa regulatory subunit B' epsilon isoform-like [K11584]
* 106303273: serine\/threonine protein phosphatase 2A 59 kDa regulatory subunit B' gamma isoform [K11584]
* 106305990: serine\/threonine protein phosphatase 2A 59 kDa regulatory subunit B' eta isoform [K11584]
* 106305991: serine\/threonine protein phosphatase 2A 55 kDa regulatory subunit B' delta isoform [K11584]
* 106306408: serine\/threonine protein phosphatase 2A 57 kDa regulatory subunit B' iota isoform [K11584]
* 106310626: serine\/threonine protein phosphatase 2A 57 kDa regulatory subunit B' epsilon isoform [K11584]
* 106315578: serine\/threonine protein phosphatase 2A 57 kDa regulatory subunit B' iota isoform-like [K11584]
* 106317615: serine\/threonine protein phosphatase 2A 59 kDa regulatory subunit B' gamma isoform [K11584]
* 106327109: serine\/threonine protein phosphatase 2A 57 kDa regulatory subunit B' alpha isoform-like [K11584]
* 106327300: serine\/threonine protein phosphatase 2A 55 kDa regulatory subunit B' delta isoform-like [K11584]
* 106327601: serine\/threonine protein phosphatase 2A 57 kDa regulatory subunit B' iota isoform-like [K11584]
* 106327655: serine\/threonine protein phosphatase 2A 59 kDa regulatory subunit B' eta isoform-like [K11584]
* 106334219: serine\/threonine protein phosphatase 2A 57 kDa regulatory subunit B' beta isoform-like [K11584]
* 106312883: DEAD-box ATP-dependent RNA helicase 56-like [K12812; EC 5.6.2.7]
* 106312887: DEAD-box ATP-dependent RNA helicase 56-like [K12812; EC 5.6.2.7]
* 106326733: DEAD-box ATP-dependent RNA helicase 56-like isoform X1 [K12812; EC 5.6.2.7]
* 106336108: DEAD-box ATP-dependent RNA helicase 56 [K12812; EC 5.6.2.7]
* 106332671: uncharacterized protein LOC106332671 [K12875]
* 106335122: apoptotic chromatin condensation inducer in the nucleus-like isoform X1 [K12875]
* 106298298: RNA-binding protein 8A-B-like [K12876]
* 106298303: RNA-binding protein 8A-B-like [K12876]
* 106329325: RNA-binding protein 8A-B-like [K12876]
* 106294423: protein mago nashi homolog [K12877]
* 106308427: protein mago nashi homolog [K12877]
* 106300617: THO complex subunit 4C isoform X1 [K12881]
* 106318585: THO complex subunit 4B-like [K12881]
* 106318722: THO complex subunit 4A-like [K12881]
* 106325451: THO complex subunit 4A-like isoform X1 [K12881]
* 106328935: THO complex subunit 4B-like [K12881]
* 106342350: THO complex subunit 4D [K12881]
* 106335707: nuclear cap-binding protein subunit 1 [K12882]
* 106303559: nuclear cap-binding protein subunit 2 [K12883]
* 106315128: DEAD-box ATP-dependent RNA helicase 2-like [K13025; EC 5.6.2.7]
* 106331530: DEAD-box ATP-dependent RNA helicase 34 [K13025; EC 5.6.2.7]
* 106334557: DEAD-box ATP-dependent RNA helicase 2-like [K13025; EC 5.6.2.7]
* 106343123: DEAD-box ATP-dependent RNA helicase 2-like isoform X1 [K13025; EC 5.6.2.7]
* 106344187: LOW QUALITY PROTEIN: DEAD-box ATP-dependent RNA helicase 34-like [K13025; EC 5.6.2.7]
* 106318098: transcription initiation factor TFIID subunit 15b [K13098]
* 106322778: transcription initiation factor TFIID subunit 15b-like [K13098]
* 106329134: transcription initiation factor TFIID subunit 15b-like isoform X1 [K13098]
* 106295306: pinin [K13114]
* 106293308: polyadenylate-binding protein 6 [K13126]
* 106297284: polyadenylate-binding protein, cytoplasmic and nuclear-like [K13126]
* 106298194: polyadenylate-binding protein 5 [K13126]
* 106299886: polyadenylate-binding protein 5-like [K13126]
* 106300511: polyadenylate-binding protein 8 [K13126]
* 106304266: polyadenylate-binding protein 2 [K13126]
* 106306364: polyadenylate-binding protein 2 [K13126]
* 106310163: polyadenylate-binding protein 3 [K13126]
* 106312333: polyadenylate-binding protein 4-like [K13126]
* 106312547: 30S ribosomal protein 2, chloroplastic-like [K13126]
* 106320513: probable RNA-binding protein 19 isoform X1 [K13126]
* 106324526: nucleolin 2-like [K13126]
* 106325401: polyadenylate-binding protein 5-like [K13126]
* 106330157: polyadenylate-binding protein, cytoplasmic and nuclear-like [K13126]
* 106335150: polyadenylate-binding protein 2 [K13126]
* 106335151: polyadenylate-binding protein 2-like isoform X1 [K13126]
* 106337152: 30S ribosomal protein 2, chloroplastic-like [K13126]
* 106342434: polyadenylate-binding protein 4 [K13126]
* 106343845: polyadenylate-binding protein 2-like isoform X1 [K13126]
* 106340872: serine\/arginine repetitive matrix protein 1 isoform X1 [K13171]
* 106295759: mRNA-capping enzyme [K13917; EC 2.7.7.50, 3.6.1.74]
* 106336393: mRNA-capping enzyme [K13917; EC 2.7.7.50, 3.6.1.74]
* 106329251: histone deacetylase complex subunit SAP18-like [K14324]
* 106336785: histone deacetylase complex subunit SAP18 [K14324]
* 106311946: serine/arginine-rich splicing factor SR45-like [K14325]
* 106327103: regulator of nonsense transcripts 1 homolog [K14326; EC 5.6.2.5, 5.6.2.3]
* 106335178: regulator of nonsense transcripts 2 [K14327]
* 106307890: regulator of nonsense transcripts UPF3-like isoform X1 [K14328]
* 106296153: nuclear poly(A) polymerase 3 [K14376; EC 2.7.7.19]
* 106303033: nuclear poly(A) polymerase 1-like [K14376; EC 2.7.7.19]
* 106306184: nuclear poly(A) polymerase 4 isoform X1 [K14376; EC 2.7.7.19]
* 106307163: nuclear poly(A) polymerase 1 [K14376; EC 2.7.7.19]
* 106311821: nuclear poly(A) polymerase 1-like [K14376; EC 2.7.7.19]
* 106341744: nuclear poly(A) polymerase 2 isoform X1 [K14376; EC 2.7.7.19]
* 106313140: polyadenylate-binding protein 1-like [K14396]
* 106302670: pre-mRNA cleavage factor Im 25 kDa subunit 1-like [K14397]
* 106299135: protein CLP1 homolog [K14399; EC 2.7.1.78]
* 106334608: protein CLP1 homolog [K14399; EC 2.7.1.78]
* 106341374: protein CLP1 homolog 5-like [K14399; EC 2.7.1.78]
* 106297124: polyadenylation and cleavage factor homolog 5 [K14400]
* 106317898: polyadenylation and cleavage factor homolog 4 isoform X1 [K14400]
* 106342418: polyadenylation and cleavage factor homolog 4-like isoform X1 [K14400]
* 106342455: polyadenylation and cleavage factor homolog 4-like isoform X1 [K14400]
* 106327161: cleavage and polyadenylation specificity factor subunit 1 [K14401]
* 106306958: cleavage and polyadenylation specificity factor subunit 2 [K14402]
* 106312852: cleavage and polyadenylation specificity factor subunit 3-I [K14403; EC 3.1.27.-]
* 106313517: transcription factor mef2A-like isoform X1 [K14404]
* 106336236: 30-kDa cleavage and polyadenylation specificity factor 30-like [K14404]
* 106305671: cleavage stimulation factor subunit 1 [K14406]
* 106307332: cleavage stimulation factor subunit 3 [K14408]
* 106307013: heterogeneous nuclear ribonucleoprotein 1-like [K14411]
* 106312973: heterogeneous nuclear ribonucleoprotein 1-like [K14411]
* 106325348: heterogeneous nuclear ribonucleoprotein 1-like isoform X1 [K14411]
* 106336858: heterogeneous nuclear ribonucleoprotein 1-like [K14411]
* 106336098: HBS1-like protein [K14416]
* 106324633: WD repeat-containing protein 82-B [K14962]
* 106324851: WD repeat-containing protein 82 [K14962]
* 106319173: flowering time control protein FY-like isoform X1 [K15542]
* 106298405: RNA polymerase II subunit A C-terminal domain phosphatase SSU72 [K15544; EC 3.1.3.16]
* 106300612: DEAD-box ATP-dependent RNA helicase 38-like [K18655; EC 5.6.2.7]
* 106342491: DEAD-box ATP-dependent RNA helicase 38 [K18655; EC 5.6.2.7]
* 106307898: nucleoporin GLE1 [K18723]

The pathway described above: mRNA surveillance pathway - Brassica oleracea (wild cabbage)
KEGG pathway boe03015
Class: Genetic Information Processing > Translation
